Glycerol degradation via glycerol kinase pathway in Momordica charantia

Class: Polyol metabolism. Proteins placed by automatic annotation (unreviewed entries).

Sub-pathway: sn-glycerol 3-phosphate from glycerol
Step 1 of 1: glycerol kinase (EC 2.7.1.30). Genes: LOC111016488 (A0A6J1D1S4)
  glycerol + ATP = sn-glycerol 3-phosphate + ADP + H(+) [RHEA:21644]
